Purine nucleoside salvage in Flavisolibacter ginsenosidimutans

Class: Purine metabolism. Proteins placed by automatic annotation (unreviewed entries).

Other members. Genes: FSB75_20255 (A0A5B8UPH6)
